MapMan bin: Cell cycle organisation > DNA replication > preinitiation > origin recognition complex > component ORC6
Species: Anthoceros agrestis
Database: MapMan bin assignment (PLAZA 5.0)
Identifier: 13.2.1.1.6
Parent bin: Cell cycle organisation > DNA replication > preinitiation > origin recognition complex

Genes assigned to this bin (1):
- AagrBONN_evm.TU.Sc2ySwM_228.4149
